NAD(+) biosynthesis in Grifola frondosa

Class: Cofactor biosynthesis. Proteins placed by automatic annotation (unreviewed entries).

Sub-pathway: nicotinate D-ribonucleotide from nicotinate
Step 1 of 1: nicotinate phosphoribosyltransferase (EC 6.3.4.21). Genes: pncB (A0H81_07478, A0A1C7M8D7)
  5-phospho-alpha-D-ribose 1-diphosphate + nicotinate + ATP + H2O = nicotinate beta-D-ribonucleotide + ADP + phosphate + diphosphate [RHEA:36163]

Sub-pathway: deamido-NAD(+) from nicotinate D-ribonucleotide
Step 1 of 1: nicotinate-nucleotide adenylyltransferase (EC 2.7.7.18); nicotinamide-nucleotide adenylyltransferase (EC 2.7.7.1). Genes: NMA1 (A0H81_14191, A0A1C7LNT3)
  nicotinate beta-D-ribonucleotide + ATP + H(+) = deamido-NAD(+) + diphosphate [RHEA:22860]
  beta-nicotinamide D-ribonucleotide + ATP + H(+) = diphosphate + NAD(+) [RHEA:21360]

Sub-pathway: NAD(+) from deamido-NAD(+) (L-Gln route)
Step 1 of 1: NAD(+) synthase (glutamine-hydrolyzing) (EC 6.3.5.1). Genes: QNS1 (A0H81_13171, A0A1C7LRN4)
  deamido-NAD(+) + L-glutamine + ATP + H2O = L-glutamate + AMP + diphosphate + NAD(+) + H(+) [RHEA:24384]

Sub-pathway: quinolinate from L-kynurenine
Step 2 of 3: kynureninase (EC 3.7.1.3). Genes: BNA5 (A0H81_04169, A0A1C7MG61)
  3-hydroxy-L-kynurenine + H2O = 3-hydroxyanthranilate + L-alanine + H(+) [RHEA:25143]
  L-kynurenine + H2O = anthranilate + L-alanine + H(+) [RHEA:16813]
Step 3 of 3: 3-hydroxyanthranilate 3,4-dioxygenase (EC 1.13.11.6). Genes: bna1-2 (A0H81_01813, A0A1C7MLC4)
  3-hydroxyanthranilate + O2 = (2Z,4Z)-2-amino-3-carboxymuconate 6-semialdehyde [RHEA:17953]

Not placed at a step:
Other members. Genes: A0H81_07479 (A0A1C7M6Y6), A0H81_03775 (A0A1C7MJM1), BNA6 (A0H81_03776, A0A1C7MKX4)
